# Sulfur relay system - Pseudomonas marginalis
KEGG pathway pmab04122
Organism: Pseudomonas marginalis (Prokaryotes > Bacteria > other Gammaproteobacteria > Pseudomonas)
The steps and any description are KEGG's general ones. This genome's genes are matched to them by orthology.
Only part of this genome's gene assignments is listed here.
Class: Genetic Information Processing > Folding, sorting and degradation

[Interactions and regulation (reference wiring, genes placed by orthology)]
- Key: -> activation, -| inhibition, => induced expression, =| repressed expression, --- binding, -+- dissociation, ..> indirect effect, -/- lost interaction, ... state change.
- moaD -> moaE
- tusB -> tusC
- tusD -> tusC

[Genes]
- mnmA (U0037_19035): tRNA-uridine 2-sulfurtransferase [K00566; EC 2.8.1.13]
- thiI (U0037_01750): tRNA uracil 4-sulfurtransferase [K03151; EC 2.8.1.4]
- thiS (U0037_29015): sulfur carrier protein [K03154]
- moaE (U0037_05010): molybdopterin synthase catalytic subunit [K03635; EC 2.8.1.12]
- moaD (U0037_05005): sulfur-carrier protein [K03636]
- moaC (U0037_05000): cyclic pyranopterin monophosphate synthase [K03637; EC 4.6.1.17]
- moaB (U0037_08765): molybdopterin adenylyltransferase [K03638; EC 2.7.7.75]
- tusD (U0037_18930): tRNA 2-thiouridine synthesizing protein D [K07235; EC 2.8.1.-]
- tusC (U0037_18935): tRNA 2-thiouridine synthesizing protein C [K07236]
- tusB (U0037_18940): tRNA 2-thiouridine synthesizing protein B [K07237]
